A KEGG organism pathway
Organism: Massilia litorea (Prokaryotes > Bacteria > Betaproteobacteria > Massilia)
Genes are placed on KEGG's reference pathway by orthology. The organism may not use every step.

## Reaction sequence 1
1. Phosphatidate => CDP-diacylglycerol. CTP + Phosphatidate <=> Diphosphate + CDP-diacylglycerol (R01799, EC 2.7.7.41). Catalysed by phosphatidate cytidylyltransferase: LPB04_15790.
2. CDP-diacylglycerol => Phosphatidylserine. CDP-diacylglycerol + L-Serine <=> CMP + Phosphatidylserine (R01800, EC 2.7.8.8). Catalysed by CDP-diacylglycerol---serine O-phosphatidyltransferase: pssA (LPB04_04725), pssA (LPB04_13105).
3. Phosphatidylserine => Phosphatidylethanolamine. Phosphatidylserine <=> Phosphatidylethanolamine + CO2 (R02055, EC 4.1.1.65). Catalysed by phosphatidylserine decarboxylase: psd (LPB04_19965).

## Further reactions
* 1,2-Diacyl-sn-glycerol => Phosphatidate. ATP + 1,2-Diacyl-sn-glycerol <=> ADP + Phosphatidate (R02240, EC 2.7.1.107). Catalysed by diacylglycerol kinase (ATP): LPB04_10630.
* Phosphatidylcholine => 1-Acyl-sn-glycero-3-phosphocholine. Phosphatidylcholine + H2O <=> 1-Acyl-sn-glycero-3-phosphocholine + Fatty acid (R01315, EC 3.1.1.4). Catalysed by phospholipase A1/A2: LPB04_10870.
* Phosphatidylcholine => 2-Acyl-sn-glycero-3-phosphocholine. Phosphatidylcholine + H2O <=> 2-Acyl-sn-glycero-3-phosphocholine + Fatty acid (R01316, EC 3.1.1.32). Catalysed by phospholipase A1/A2: LPB04_10870.
* sn-Glycero-3-phosphocholine => sn-Glycerol 3-phosphate + Choline. sn-Glycero-3-phosphocholine + H2O <=> Choline + sn-Glycerol 3-phosphate (R01030, EC 3.1.4.46). Catalysed by glycerophosphoryl diester phosphodiesterase: ugpQ (LPB04_22825).
* sn-Glycerol 3-phosphate <=> Glycerone phosphate. sn-Glycerol 3-phosphate + NAD+ <=> Glycerone phosphate + NADH + H+ (R00842, EC 1.1.1.94). Catalysed by glycerol-3-phosphate dehydrogenase (NAD(P)+): LPB04_06960.
* 1-Acyl-sn-glycerol 3-phosphate => Phosphatidate. Phosphatidate + CoA <=> 1-Acyl-sn-glycerol 3-phosphate + Acyl-CoA (R02241, EC 2.3.1.51). Catalysed by 1-acyl-sn-glycerol-3-phosphate acyltransferase: LPB04_09125, LPB04_09175.
* sn-Glycerol 3-phosphate <=> Glycerone phosphate. sn-Glycerol 3-phosphate + NADP+ <=> Glycerone phosphate + NADPH + H+ (R00844, EC 1.1.1.94). Catalysed by glycerol-3-phosphate dehydrogenase (NAD(P)+): LPB04_06960.
* sn-Glycerol 3-phosphate <=> Glycerone phosphate. sn-Glycerol 3-phosphate + FAD <=> Glycerone phosphate + FADH2 (R00848, EC 1.1.5.3). Catalysed by glycerol-3-phosphate dehydrogenase: glpD (LPB04_15060), glpD (LPB04_23870).
* sn-Glycerol 3-phosphate => 1-Acyl-sn-glycerol 3-phosphate. Acyl phosphate + sn-Glycerol 3-phosphate <=> 1-Acyl-sn-glycerol 3-phosphate + Orthophosphate (R12241, EC 2.3.1.275). Catalysed by acyl phosphate:glycerol-3-phosphate acyltransferase: plsY (LPB04_09405).
* Phosphatidylserine => 2-Acyl-sn-glycero-3-phosphoserine. Phosphatidylserine + H2O <=> 2-Acyl-sn-glycero-3-phosphoserine + Fatty acid (R04034, EC 3.1.1.32). Catalysed by phospholipase A1/A2: LPB04_10870.
* Ethanolamine <=> Acetaldehyde. Ethanolamine <=> Acetaldehyde + Ammonia (R00749, EC 4.3.1.7). Catalysed by ethanolamine ammonia-lyase large subunit: LPB04_16445; ethanolamine ammonia-lyase small subunit: eutC (LPB04_16440).
* Phosphatidylethanolamine => 1-Acyl-sn-glycero-3-phosphoethanolamine. Phosphatidylethanolamine + H2O <=> 1-Acyl-sn-glycero-3-phosphoethanolamine + Fatty acid (R02053, EC 3.1.1.4). Catalysed by phospholipase A1/A2: LPB04_10870.
* sn-Glycero-3-phosphoethanolamine => Ethanolamine + sn-Glycerol 3-phosphate. sn-Glycero-3-phosphoethanolamine + H2O <=> Ethanolamine + sn-Glycerol 3-phosphate (R01470, EC 3.1.4.46). Catalysed by glycerophosphoryl diester phosphodiesterase: ugpQ.
* Phosphatidylethanolamine => 2-Acyl-sn-glycero-3-phosphoethanolamine. Phosphatidylethanolamine + H2O <=> 2-Acyl-sn-glycero-3-phosphoethanolamine + Fatty acid (R02054, EC 3.1.1.32). Catalysed by phospholipase A1/A2: LPB04_10870.
* CDP-diacylglycerol => Phosphatidylglycerophosphate. CDP-diacylglycerol + sn-Glycerol 3-phosphate <=> CMP + Phosphatidylglycerophosphate (R01801, EC 2.7.8.5). Catalysed by CDP-diacylglycerol---glycerol-3-phosphate 3-phosphatidyltransferase: pgsA (LPB04_14135).
* Phosphatidylglycerol => Cardiolipin. 2 Phosphatidylglycerol <=> Cardiolipin + Glycerol (R07390, EC 2.7.8.-). Catalysed by cardiolipin synthase A/B: clsB (LPB04_03345), cls (LPB04_04210), cls (LPB04_21410).
* Phosphatidylglycerol => Cardiolipin. Phosphatidylglycerol + Phosphatidylethanolamine <=> Cardiolipin + Ethanolamine (R11062, EC 2.7.8.-). Catalysed by cardiolipin synthase C: LPB04_02575.

Name of this pathway: Glycerophospholipid metabolism - Massilia litorea
KEGG pathway mlir00564
Class: Metabolism > Lipid metabolism

## Modules complete in this genome
* Phosphatidylethanolamine (PE) biosynthesis, PA => PS => PE (M00093)
